N(7)-methylguanine-tRNA biosynthesis in Mycobacterium triviale

Class: tRNA modification. Proteins placed by automatic annotation (unreviewed entries).

Member: tRNA (guanine(46)-N(7))-methyltransferase (EC 2.1.1.33). Genes: trmB (AWC30_15665, A0A1X2EFE2)
  guanosine(46) in tRNA + S-adenosyl-L-methionine = N(7)-methylguanosine(46) in tRNA + S-adenosyl-L-homocysteine [RHEA:42708]
